Organism: Oryza sativa ssp. indica
Source: MapMan bin assignment (PLAZA 5.0)

Genes assigned to this bin (1):
- OsR498G0409343400.01

MapMan bin: Protein modification > acetylation > NatA N-terminal acetylase complex > catalytic component NAA10
Identifier: 18.2.1.1
Parent bin: Protein modification > acetylation > NatA N-terminal acetylase complex
